Urate degradation in Nycticryphes semicollaris

Class: Purine metabolism. Proteins placed by automatic annotation (unreviewed entries).

Sub-pathway: (S)-allantoin from urate
Step 1 of 3: factor independent urate hydroxylase (EC 1.7.3.3). Genes: Uox (NYCSEM_R12148, A0A7L1H860)
  urate + O2 + H2O = 5-hydroxyisourate + H2O2 [RHEA:21368]
